Organism: Granulicella sibirica. Proteins placed by automatic annotation (unreviewed entries).

Sub-pathway: L-threonine from L-aspartate
Step 1 of 5: aspartate kinase (EC 2.7.2.4). Genes: GRAN_0835 (A0A4Q0T1K5)
  L-aspartate + ATP = 4-phospho-L-aspartate + ADP [RHEA:23776]
Step 3 of 5: homoserine dehydrogenase (EC 1.1.1.3). Genes: GRAN_4118 (A0A4V1L598)
  L-homoserine + NADP(+) = L-aspartate 4-semialdehyde + NADPH + H(+) [RHEA:15761]
Step 5 of 5: threonine synthase (EC 4.2.3.1). Genes: GRAN_3412 (A0A4Q0SZ75)
  O-phospho-L-homoserine + H2O = L-threonine + phosphate [RHEA:10840]

Pathway: L-threonine biosynthesis (amino-acid biosynthesis) in Granulicella sibirica.
